Clusters of the STRING functional association network
Organism: Pseudoalteromonas rubra

Uncharacterized: ALU44625.1, ALU44626.1, ALU44627.1, ALU44628.1, ALU44629.1
Mixed, incl. Baseplate J-like protein, and Phage tail protein (Tail_P2_I): ALU44618.1, ALU44619.1, ALU44620.1, ALU44621.1, ALU44622.1
Mixed, incl. Phage lysozyme, and Cro/C1-type helix-turn-helix domain: ALU44608.1, ALU44609.1, ALU44610.1, ALU44611.1, ALU44615.1, ALU44616.1, ALU44617.1
Mixed, incl. Entry into host: ALU44633.1, ALU44634.1, ALU44635.1, ALU44636.1, ALU44637.1
D12 class N6 adenine-specific DNA methyltransferase, and DNA methylation on adenine: ALU43573.1, ALU43574.1, ALU43575.1, ALU43576.1, ALU43797.1
Uncharacterized: ALU41913.1, ALU41914.1, ALU41915.1, ALU41916.1, ALU41917.1, ALU41918.1, ALU44968.1
Mixed, incl. Maf-like protein, and Horizontal gene transfer: ALU42217.1, ALU42453.1, ALU43277.1, ALU43894.1, ALU43925.1, ALU43926.1
LexA-like, and Pregnancy-associated plasma protein-A: ALU42721.1, ALU42783.1, ALU42784.1, ALU43803.1, ALU43804.1
Mixed, incl. Bacterial Fmu (Sun)/eukaryotic nucleolar NOL1/Nop2p, conserved site, and Lysozyme activity: ALU46034.1, ALU46035.1, ALU46109.1, ALU46036.1, ALU46037.1, ALU46038.1
Mixed, incl. Acetyltransferase (GNAT) domain, and Fibronectin type III: ALU41980.1, ALU41981.1, ALU44683.1, ALU44684.1, ALU44685.1, ALU44686.1, ALU44687.1, ALU44688.1, AT705_18180, ALU44701.1, ALU44702.1, ALU45229.1, ALU46063.1
Mixed, incl. Acetyltransferase (GNAT) domain, and Fibronectin type III: ALU41980.1, ALU41981.1, AT705_18180, ALU44701.1, ALU44702.1, ALU45229.1, ALU46063.1
Mostly uncharacterized, incl. Extracellular region: ALU44683.1, ALU44684.1, ALU44685.1, ALU44686.1, ALU44687.1, ALU44688.1
Mixed, incl. Pirin, and EamA domain: ALU42154.1, ALU42155.1, rarD, ALU43102.1, ALU43104.1, ALU45109.1, ALU44051.1, ALU45220.1, ALU45221.1, ALU45784.1, ALU45785.1, ALU45786.1, ALU45876.1, ALU45877.1, ALU45878.1, ALU45946.1, ALU45947.1
Mixed, incl. Pirin, and Response to starvation: ALU45784.1, ALU45785.1, ALU45786.1, ALU45876.1, ALU45877.1, ALU45878.1
Mixed, incl. EamA domain, and TPR repeat: rarD, ALU43102.1, ALU43104.1, ALU45220.1, ALU45221.1, ALU45946.1, ALU45947.1
Mixed, incl. DDH domain, and DNA integration: recJ, ALU42844.1, xerD, ALU42846.1, ALU44883.1
Mixed, incl. Ion channel: ALU41930.1, ALU41932.1, ALU41934.1, ALU41935.1, ALU41937.1
Uncharacterized: ALU42107.1, ALU42108.1, ALU42109.1, ALU42110.1, ALU42111.1, ALU42112.1, ALU42113.1
Mixed, incl. Regulation of cell shape, and Cell division site: serS, ALU44972.1, ALU42006.1, lolA, ALU42008.1, ALU42009.1, ald, ALU42698.1, ALU42699.1, ALU42700.1, ALU42701.1, ALU44999.1, rsfS, ALU42706.1, mrdA, ALU42708.1, ALU45000.1, ALU42709.1, ALU42710.1, lipB, lipA, ALU42713.1, pbpC, ALU43148.1, ALU43149.1, mpl, ALU43154.1, ALU43253.1, ftsA, ALU43255.1, ALU43256.1, murC, murG, ALU43259.1, murD, mraY, murF, ALU43263.1, ALU43264.1, ftsL, ALU43266.1, mraZ, ALU43268.1, ALU43483.1, ALU43788.1, alr, ALU43946.1, ALU43947.1, ALU43948.1, ALU43949.1, mreD, ALU43951.1, ALU43952.1, ALU43953.1, ALU43954.1, tldD, murA, mrcB
Mixed, incl. Transposase DDE domain: ALU44691.1, ALU44692.1, ALU44693.1, ALU44694.1, ALU44696.1
Mixed, incl. Regulation of cell shape, and Cell division site: ALU42698.1, ALU42699.1, ALU42700.1, ALU42701.1, ALU44999.1, rsfS, ALU42706.1, mrdA, ALU42708.1, ALU45000.1, ALU42709.1, ALU42710.1, lipB, lipA, ALU42713.1, pbpC, ALU43148.1, ALU43149.1, mpl, ALU43154.1, ALU43253.1, ftsA, ALU43255.1, ALU43256.1, murC, murG, ALU43259.1, murD, mraY, murF, ALU43263.1, ALU43264.1, ftsL, ALU43266.1, mraZ, ALU43268.1, ALU43483.1, ALU43788.1, ALU43946.1, ALU43947.1, ALU43948.1, ALU43949.1, mreD, ALU43951.1, ALU43952.1, ALU43953.1, ALU43954.1, tldD, murA, mrcB
Mixed, incl. Peptidoglycan biosynthesis, and Cell division site: pbpC, ALU43148.1, ALU43149.1, mpl, ALU43154.1, ALU43253.1, ftsA, ALU43255.1, ALU43256.1, murC, murG, ALU43259.1, murD, mraY, murF, ALU43263.1, ALU43264.1, ftsL, ALU43266.1, mraZ, ALU43268.1, ALU43483.1, ALU43788.1, ALU43946.1, ALU43947.1, ALU43948.1, ALU43949.1, mreD, ALU43951.1, ALU43952.1, ALU43953.1, ALU43954.1, tldD, murA, mrcB
Peptidoglycan biosynthesis, and Cell division site: pbpC, ALU43148.1, ALU43149.1, mpl, ALU43154.1, ALU43253.1, ftsA, ALU43255.1, ALU43256.1, murC, murG, ALU43259.1, murD, mraY, murF, ALU43263.1, ALU43264.1, ftsL, ALU43266.1, mraZ, ALU43268.1, ALU43483.1, ALU43788.1, murA, mrcB
Peptidoglycan biosynthesis, and Cell division site: ALU43253.1, ftsA, ALU43255.1, ALU43256.1, murC, murG, ALU43259.1, murD, mraY, murF, ALU43263.1, ALU43264.1, ftsL, ALU43266.1, mraZ, ALU43483.1, murA
Peptidoglycan biosynthesis, and Cell division site: ALU43255.1, ALU43256.1, murC, murG, ALU43259.1, murD, mraY, murF, ALU43263.1, ALU43264.1, ftsL
Vancomycin resistance, and Mur ligase, C-terminal: murG, murD, mraY, murF, ALU43263.1
Mixed, incl. Cell shape, and Maf-like protein: ALU43948.1, ALU43949.1, mreD, ALU43951.1, ALU43953.1, tldD
Mixed, incl. Protein lipoylation, and Serine-type D-Ala-D-Ala carboxypeptidase activity: ALU42698.1, ALU42699.1, ALU42700.1, ALU42701.1, ALU44999.1, rsfS, ALU42706.1, mrdA, ALU42708.1, ALU45000.1, ALU42709.1, ALU42710.1, lipB, lipA, ALU42713.1
Mixed, incl. Protein lipoylation, and Serine-type D-Ala-D-Ala carboxypeptidase activity: ALU44999.1, rsfS, ALU42706.1, mrdA, ALU42708.1, ALU45000.1, ALU42709.1, ALU42710.1, lipB, lipA
Peptidoglycan synthesis, and Lytic endotransglycosylase activity: rsfS, ALU42706.1, mrdA, ALU42708.1, ALU45000.1
